Nitrate reduction (assimilation) in Granulibacter bethesdensis CGDNIH1

Class: Nitrogen metabolism. Proteins placed by automatic annotation (unreviewed entries).

Other members. Genes: GbCGDNIH1_1727 (Q0BRC7)
